Thermus thermophilus TF28

Carbohydrate-active enzymes of this genome, by CAZy family (locus or protein name [GenBank protein]).
Taxonomy ID: 274
Lineage: cellular organisms; Bacteria; Thermotogati; Deinococcota; Deinococci; Thermales; Thermaceae; Thermus
Glycoside Hydrolases (GH) in 16 proteins; GlycosylTransferases (GT) in 23 proteins; Carbohydrate Esterases (CE) in 3 proteins; Carbohydrate-Binding Modules (CBM) in 2 proteins

GH1
  TthTF28_21250 (fragment) [BFH89024.1]
GH2
  TthTF28_21570 [BFH89056.1]
  TthTF28_21590 [BFH89058.1]
GH13
  TthTF28_03940 [BFH87294.1]
  TthTF28_15980 (TreS) [BFH88498.1]
  TthTF28_15920 [BFH88492.1]
  TthTF28_04750 [BFH87375.1]
GH23
  TthTF28_05710 [BFH87471.1]
GH31
  TthTF28_21580 [BFH89057.1]
GH36
  TthTF28_21050 [BFH89004.1]
GH57
  TthTF28_19930 [BFH88893.1]
  TthTF28_18820 [BFH88782.1]
GH63
  TthTF28_10760 [BFH87976.1]
GH77
  TthTF28_07910 (MalQ) [BFH87691.1]
GH130
  TthTF28_15620 [BFH88462.1]
GH176
  TthTF28_23590 [BFH89258.1]
GT2
  TthTF28_11630 [BFH88063.1]
  TthTF28_11650 [BFH88065.1]
  TthTF28_11890 [BFH88089.1]
  TthTF28_21140 [BFH89013.1]
  TthTF28_12960 [BFH88196.1]
GT4
  TthTF28_02900 [BFH87190.1]
  TthTF28_13990 [BFH88299.1]
  TthTF28_09550 (BshA) [BFH87855.1]
  TthTF28_02920 [BFH87192.1]
  TthTF28_11610 [BFH88061.1]
  TthTF28_13980 (fragment) [BFH88298.1]
  TthTF28_11640 [BFH88064.1]
GT5
  TthTF28_17170 [BFH88617.1]
GT20
  TthTF28_15960 [BFH88496.1]
GT26
  TthTF28_16520 [BFH88552.1]
  TthTF28_14000 [BFH88300.1]
GT28
  TthTF28_09800 (MurG) (fragment) [BFH87880.1]
GT35
  TthTF28_08840 (GlgP) [BFH87784.1]
GT51
  TthTF28_08730 [BFH87773.1]
GT55
  TthTF28_11040 (MpgS) [BFH88004.1]
GT119
  TthTF28_08110 (RodA) [BFH87711.1]
  TthTF28_09810 [BFH87881.1]
GT121
  TthTF28_18760 [BFH88776.1]
CE4
  TthTF28_11670 [BFH88067.1]
CE9
  TthTF28_21280 (NagA) [BFH89027.1]
CE14
  TthTF28_08530 (Bshb1) [BFH87753.1]
CBM50+CBM50
  TthTF28_01110 [BFH87011.1]
CBM50+CBM50+CBM50
  TthTF28_13360 [BFH88236.1]